AMP biosynthesis via de novo pathway in Streptomyces kaniharaensis

Class: Purine metabolism. Proteins placed by automatic annotation (unreviewed entries).

Sub-pathway: AMP from IMP
Step 1 of 2: adenylosuccinate synthase (EC 6.3.4.4). Genes: purA (F7Q99_03115, A0A1S6Q5K4), purA (F7Q99_12220, A0A1S6Q5L0)
  IMP + L-aspartate + GTP = N(6)-(1,2-dicarboxyethyl)-AMP + GDP + phosphate + 2 H(+) [RHEA:15753]
Step 2 of 2: adenylosuccinate lyase (EC 4.3.2.2). Genes: F7Q99_03180 (A0A1S6Q5L1)
  N(6)-(1,2-dicarboxyethyl)-AMP = fumarate + AMP [RHEA:16853]
  (2S)-2-[5-amino-1-(5-phospho-beta-D-ribosyl)imidazole-4-carboxamido]succinate = 5-amino-1-(5-phospho-beta-D-ribosyl)imidazole-4-carboxamide + fumarate [RHEA:23920]
Step 2 of 2: adenylosuccinate lyase (EC 4.3.2.2). Genes: F7Q99_24835 (A0A6N7KX93)
  (2S)-2-[5-amino-1-(5-phospho-beta-D-ribosyl)imidazole-4-carboxamido]succinate = 5-amino-1-(5-phospho-beta-D-ribosyl)imidazole-4-carboxamide + fumarate [RHEA:23920]
  N(6)-(1,2-dicarboxyethyl)-AMP = fumarate + AMP [RHEA:16853]
